Lipoprotein biosynthesis (signal peptide cleavage) in Cellulophaga algicola DSM 14237

Class: Protein modification. Proteins placed by automatic annotation (unreviewed entries).

Other members. Genes: lspA (Celal_3383, E6X6T5), lspA (Celal_1197, E6X759)
